Butanoate metabolism - Bifidobacterium fermentum
KEGG pathway bfk00650
Organism: Bifidobacterium fermentum (Prokaryotes > Bacteria > Actinomycetota > Bifidobacterium)
Genes are placed on KEGG's reference pathway by orthology. The organism may not use every step.
Class: Metabolism > Carbohydrate metabolism

## GABA (gamma-Aminobutyrate) shunt (module M00027, partly present)
(1) L-Glutamate => 4-Aminobutanoate. Reaction R00261. No gene is listed for this step.
(2) 4-Aminobutanoate <=> Succinate semialdehyde. 4-Aminobutanoate + 2-Oxoglutarate <=> Succinate semialdehyde + L-Glutamate (R01648, EC 2.6.1.19). Catalysed by 4-aminobutyrate aminotransferase / (S)-3-amino-2-methylpropionate transaminase / 5-aminovalerate transaminase: gabT (QN062_06195).
(3) Succinate semialdehyde => Succinate. Succinate semialdehyde + NAD+ + H2O <=> Succinate + NADH + H+ (R00713, EC 1.2.1.16). Catalysed by succinate-semialdehyde dehydrogenase / glutarate-semialdehyde dehydrogenase: QN062_05705, QN062_06220. Alternatively: Succinate semialdehyde + NADP+ + H2O <=> Succinate + NADPH + H+ (R00714, EC 1.2.1.16, 1.2.1.79). Catalysed by succinate-semialdehyde dehydrogenase / glutarate-semialdehyde dehydrogenase: QN062_05705, QN062_06220.

## Further reactions
- Acetyl-CoA <=> Acetoacetyl-CoA. 2 Acetyl-CoA <=> CoA + Acetoacetyl-CoA (R00238, EC 2.3.1.9). Catalysed by acetyl-CoA C-acetyltransferase: QN062_04770.
- Acetoacetyl-CoA + Acetyl-CoA => (S)-3-Hydroxy-3-methylglutaryl-CoA. (S)-3-Hydroxy-3-methylglutaryl-CoA + CoA <=> Acetyl-CoA + H2O + Acetoacetyl-CoA (R01978, EC 2.3.3.10). Catalysed by hydroxymethylglutaryl-CoA synthase: QN062_04760.
- Acetone <=> Propan-2-ol. Acetone + NADPH + H+ <=> Propan-2-ol + NADP+ (R01550, EC 1.1.1.80). Catalysed by isopropanol dehydrogenase (NADP+): QN062_02770.
- Pyruvate => Acetyl-CoA. Acetyl-CoA + Formate <=> CoA + Pyruvate (R00212, EC 2.3.1.54). Catalysed by formate C-acetyltransferase: QN062_01895.
- Pyruvate => (S)-2-Acetolactate. (S)-2-Acetolactate + CO2 <=> 2 Pyruvate (R00226, EC 2.2.1.6). Catalysed by acetolactate synthase I/II/III large subunit: QN062_07920; acetolactate synthase I/III small subunit: ilvN (QN062_07915).
- (R)-Acetoin <=> (R,R)-Butane-2,3-diol. (R,R)-Butane-2,3-diol + NAD+ <=> (R)-Acetoin + NADH + H+ (R02946, EC 1.1.1.4). Catalysed by (R,R)-butanediol dehydrogenase / meso-butanediol dehydrogenase / diacetyl reductase: QN062_05360; meso-butanediol dehydrogenase / (S,S)-butanediol dehydrogenase / diacetyl reductase: QN062_09145.
- Diacetyl => (R)-Acetoin. (R)-Acetoin + NAD+ <=> Diacetyl + NADH + H+ (R02855, EC 1.1.1.303). Catalysed by (R,R)-butanediol dehydrogenase / meso-butanediol dehydrogenase / diacetyl reductase: QN062_05360; meso-butanediol dehydrogenase / (S,S)-butanediol dehydrogenase / diacetyl reductase: QN062_09145.
- Diacetyl => (S)-Acetoin. Diacetyl + NADH + H+ <=> (S)-Acetoin + NAD+ (R09078, EC 1.1.1.304). Catalysed by meso-butanediol dehydrogenase / (S,S)-butanediol dehydrogenase / diacetyl reductase: QN062_09145; meso-butanediol dehydrogenase / (S,S)-butanediol dehydrogenase / diacetyl reductase: QN062_00680.
- (S)-Acetoin <=> (S,S)-Butane-2,3-diol. (S,S)-Butane-2,3-diol + NAD+ <=> (S)-Acetoin + NADH + H+ (R03707, EC 1.1.1.76). Catalysed by meso-butanediol dehydrogenase / (S,S)-butanediol dehydrogenase / diacetyl reductase: QN062_09145; meso-butanediol dehydrogenase / (S,S)-butanediol dehydrogenase / diacetyl reductase: QN062_00680.
- Butanal => Butanoyl-CoA. Butanal + CoA + NAD+ <=> Butanoyl-CoA + NADH + H+ (R01172, EC 1.2.1.10). Catalysed by acetaldehyde dehydrogenase / alcohol dehydrogenase: adhE (QN062_03685).
- meso-2,3-Butanediol <=> (S)-Acetoin. meso-2,3-Butanediol + NAD+ <=> (S)-Acetoin + NADH + H+ (R10504, EC 1.1.1.-). Catalysed by (R,R)-butanediol dehydrogenase / meso-butanediol dehydrogenase / diacetyl reductase: QN062_05360.
- meso-2,3-Butanediol <=> (R)-Acetoin. meso-2,3-Butanediol + NAD+ <=> (R)-Acetoin + NADH + H+ (R10505, EC 1.1.1.-). Catalysed by meso-butanediol dehydrogenase / (S,S)-butanediol dehydrogenase / diacetyl reductase: QN062_09145; meso-butanediol dehydrogenase / (S,S)-butanediol dehydrogenase / diacetyl reductase: QN062_00680.
